Organism: Pluvianellus socialis. Proteins placed by automatic annotation (unreviewed entries).

Member: phosphatidylinositol-4,5-bisphosphate 3-kinase (EC 2.7.1.153); non-specific serine/threonine protein kinase (EC 2.7.11.1); phosphatidylinositol 3-kinase (EC 2.7.1.137); phosphatidylinositol-4-phosphate 3-kinase (EC 2.7.1.154). Genes: Pik3cg (PLUSOC_R09444, A0A7L3D2C5)
  a 1,2-diacyl-sn-glycero-3-phospho-(1D-myo-inositol-4,5-bisphosphate) + ATP = a 1,2-diacyl-sn-glycero-3-phospho-(1D-myo-inositol-3,4,5-trisphosphate) + ADP + H(+) [RHEA:21292]
  L-seryl-[protein] + ATP = O-phospho-L-seryl-[protein] + ADP + H(+) [RHEA:17989]
  a 1,2-diacyl-sn-glycero-3-phospho-(1D-myo-inositol) + ATP = a 1,2-diacyl-sn-glycero-3-phospho-(1D-myo-inositol-3-phosphate) + ADP + H(+) [RHEA:12709]
  a 1,2-diacyl-sn-glycero-3-phospho-(1D-myo-inositol 4-phosphate) + ATP = a 1,2-diacyl-sn-glycero-3-phospho-(1D-myo-inositol-3,4-bisphosphate) + ADP + H(+) [RHEA:18373]
Member: phosphatidylinositol-4,5-bisphosphate 3-kinase (EC 2.7.1.153); phosphatidylinositol 3-kinase (EC 2.7.1.137). Genes: Pik3cd (PLUSOC_R08721, A0A7L3DP06)
  a 1,2-diacyl-sn-glycero-3-phospho-(1D-myo-inositol-4,5-bisphosphate) + ATP = a 1,2-diacyl-sn-glycero-3-phospho-(1D-myo-inositol-3,4,5-trisphosphate) + ADP + H(+) [RHEA:21292]
  1-octadecanoyl-2-(5Z,8Z,11Z,14Z)-eicosatetraenoyl-sn-glycero-3-phospho-1D-myo-inositol 4,5-bisphosphate + ATP = 1-octadecanoyl-2-(5Z,8Z,11Z,14Z-eicosatetraenoyl)-sn-glycero-3-phospho-(1D-myo-inositol 3,4,5-triphosphate) + ADP + H(+) [RHEA:43396]
  a 1,2-diacyl-sn-glycero-3-phospho-(1D-myo-inositol) + ATP = a 1,2-diacyl-sn-glycero-3-phospho-(1D-myo-inositol-3-phosphate) + ADP + H(+) [RHEA:12709]

Pathway: phosphatidylinositol phosphate biosynthesis (phospholipid metabolism) in Pluvianellus socialis.
